One subsystem of AGORA2 Ruminococcus bromii ATCC 27255, a genome-scale metabolic model of Ruminococcus bromii ATCC 27255, version 2.01: 8 reactions and 7 genes.

1. anthranilate synthase, EC 4.1.3.27
   chorismate + L-glutamine -> anthranilate + L-glutamate + H+ + Pyruvate  (cytosol)
   Genes: RBATCC27255_RS00690 and RBATCC27255_RS00685

2. anthranilate phosphoribosyltransferase, EC 2.4.2.18
   anthranilate + 5-Phospho-alpha-D-ribose 1-diphosphate -> Diphosphate + N-(5-Phospho-D-ribosyl)anthranilate  (cytosol)
   Genes: RBATCC27255_RS00680

3. phosphoribosylanthranilate isomerase, EC 5.3.1.24
   N-(5-Phospho-D-ribosyl)anthranilate <-> 1-(2-Carboxyphenylamino)-1-deoxy-D-ribulose 5-phosphate  (cytosol)
   Genes: RBATCC27255_RS04635

4. indole-3-glycerol-phosphate synthase, EC 4.1.1.48
   1-(2-Carboxyphenylamino)-1-deoxy-D-ribulose 5-phosphate + H+ -> C-(3-Indolyl)-glycerol 3-phosphate + CO2 + H2O  (cytosol)
   Genes: RBATCC27255_RS00675

5. tryptophan synthase (indoleglycerol phosphate), EC 4.2.1.20
   C-(3-Indolyl)-glycerol 3-phosphate + L-serine -> Glyceraldehyde 3-phosphate + H2O + L-tryptophan  (cytosol)
   Genes: RBATCC27255_RS00670 and RBATCC27255_RS00665

6. (1S,2R)-1-C-(indol-3-yl)glycerol 3-phosphate, EC 4.2.1.20
   C-(3-Indolyl)-glycerol 3-phosphate <-> Glyceraldehyde 3-phosphate + Indole  (cytosol)
   Genes: RBATCC27255_RS00665 and RBATCC27255_RS00670

7. tryptophan synthase (indole), EC 4.2.1.122, 4.2.1.20
   Indole + L-serine -> H2O + L-tryptophan  (cytosol)
   Genes: RBATCC27255_RS00670 and RBATCC27255_RS00665

8. anthranilate synthase 2, EC 4.1.3.27
   chorismate + Ammonium -> anthranilate + H2O + H+ + Pyruvate  (cytosol)
   Genes: RBATCC27255_RS00685 and RBATCC27255_RS00690

Subsystem: Tryptophan metabolism